Glycerophospholipid metabolism in Pseudolysobacter antarcticus

Class: Membrane lipid metabolism. Proteins placed by automatic annotation (unreviewed entries).

Member: glycerol-3-phosphate dehydrogenase [NAD(P)(+)] (EC 1.1.1.94); glycerol-3-phosphate dehydrogenase (NAD(+)) (EC 1.1.1.8). Genes: gpsA (ELE36_00925, A0A411HF05)
  sn-glycerol 3-phosphate + NAD(+) = dihydroxyacetone phosphate + NADH + H(+) [RHEA:11092]
  sn-glycerol 3-phosphate + NADP(+) = dihydroxyacetone phosphate + NADPH + H(+) [RHEA:11096]
